Organism: Lampropedia cohaerens. Proteins placed by automatic annotation (unreviewed entries).

Member: phosphatidylglycerol--prolipoprotein diacylglyceryl transferase (EC 2.5.1.145). Genes: lgt (AAV94_01355, A0A0U1Q2U1)
  L-cysteinyl-[prolipoprotein] + a 1,2-diacyl-sn-glycero-3-phospho-(1'-sn-glycerol) = an S-1,2-diacyl-sn-glyceryl-L-cysteinyl-[prolipoprotein] + sn-glycerol 1-phosphate + H(+) [RHEA:56712]

Pathway: lipoprotein biosynthesis (diacylglyceryl transfer) (protein modification) in Lampropedia cohaerens.
